Organism: Planotetraspora silvatica. Proteins placed by automatic annotation (unreviewed entries).

Sub-pathway: protein N(6)-(lipoyl)lysine from octanoyl-[acyl-carrier-protein]
Step 1 of 2: lipoyl(octanoyl) transferase (EC 2.3.1.181). Genes: lipB_1 (Psi02_03600, A0A8J3UIJ2), lipB_2 (Psi02_80240, A0A8J3V7S4)
  octanoyl-[ACP] + L-lysyl-[protein] = N(6)-octanoyl-L-lysyl-[protein] + holo-[ACP] + H(+) [RHEA:17665]
Step 2 of 2: lipoyl synthase (EC 2.8.1.8). Genes: lipA (Psi02_03610, A0A8J3UFH9)
  [[Fe-S] cluster scaffold protein carrying a second [4Fe-4S](2+) cluster] + N(6)-octanoyl-L-lysyl-[protein] + 2 oxidized [2Fe-2S]-[ferredoxin] + 2 S-adenosyl-L-methionine + 4 H(+) = [[Fe-S] cluster scaffold protein] + N(6)-[(R)-dihydrolipoyl]-L-lysyl-[protein] + 4 Fe(3+) + 2 hydrogen sulfide + 2 5'-deoxyadenosine + 2 L-methionine + 2 reduced [2Fe-2S]-[ferredoxin] [RHEA:16585]

Pathway: protein lipoylation via endogenous pathway (protein modification) in Planotetraspora silvatica.
